Organism: Bos taurus

Inferred computationally, by protein orthology, from the curated human pathway; names of forms and residue numbers follow that pathway's proteins.

Steps, following the curated links (steps without a link are placed after those that make their inputs):

Step 1. Gly-3-P+FAD->DHAP+FADH2 (catalyzed by mitochondrial Gly-Phos dehydrogenase)
Equation: FAD + G3P → DHAP + FADH2
Location: mitochondrial matrix
Catalysed by: GPD2 [mitochondrial inner membrane], glycerol-3-phosphate dehydrogenase (quinone) activity (EC 1.1.5.3)
Where:
  G3P = sn-glycerol 3-phosphate(2-)
  DHAP = glycerone phosphate(2-)
References, PMID: 7821823, 8163052, 8687421

Step 2. DHAP is converted to G3P by GPD1/GPD1L
Equation: DHAP + H+ + NADH → G3P + NAD
Location: cytosol
Catalysed by: GPD1/GPD1L homodimer, glycerol-3-phosphate dehydrogenase [NAD(P)+] activity (EC 1.1.1.94)
Where:
  GPD1/GPD1L homodimer = any of GPD1 dimer, GPD1L dimer
  GPD1 dimer = complex of 2 GPD1
  GPD1L dimer = complex of 2 GPD1L
References, PMID: 19666841, 16460752
Next: step 4, step 3
Leads on, in another pathway, to: Conversion of glycerol-3-phosphate to lysophosphatidic acid

Step 3. G3P is acylated to 1-acyl LPA by AGPAT6
Equation: G3P + acyl-CoA → 1-acyl LPA + CoA-SH
Location: cytosol
Catalysed by: AGPAT6 (GPAT4) [endoplasmic reticulum membrane], glycerol-3-phosphate O-acyltransferase activity (EC 2.3.1.15)
Where:
  1-acyl LPA = 1-acyl-sn-glycerol 3-phosphate
  CoA-SH = coenzyme A(4-)
References, PMID: 18718904, 17170135, 18238778
Follows, from another pathway: Conversion of Glycerol to Glycerol-3-phosphate
Next: step 10

Step 4. G3P is acylated to 1-acyl LPA by GPAM/GPAT2 (OM)
Equation: G3P [cytosol] + acyl-CoA [cytosol] → 1-acyl LPA [mitochondrial outer membrane] + CoA-SH [cytosol]
Catalysed by: GPAM/GPAT2 [mitochondrial outer membrane], glycerol-3-phosphate O-acyltransferase activity (EC 2.3.1.15)
Where:
  GPAM/GPAT2 = any of GPAM(1-828), GPAT2
References, PMID: 18718904, 19336658, 18238778
Follows, from another pathway: Conversion of Glycerol to Glycerol-3-phosphate
Next: step 5

Step 5. 1-acyl LPA is acylated to PA by AGPAT5 (OM)
Equation: 1-acyl LPA [mitochondrial outer membrane] + acyl-CoA [cytosol] → PA [mitochondrial outer membrane] + CoA-SH [cytosol]
Catalysed by: AGPAT5 [mitochondrial outer membrane], 1-acylglycerol-3-phosphate O-acyltransferase activity (EC 2.3.1.51)
Where:
  PA = phosphatidate(2-)
References, PMID: 21173190
Next: step 6
Leads on, in another pathway, to: TRIAP1:PRELID1, PRELID3A transports PA from the outer to the inner mitochondrial membrane

Step 6. PA is hydrolyzed to 1-acyl LPA by PLA2[1] (OM)
Equation: H2O [cytosol] + PA [mitochondrial outer membrane] → LCFA(-) [mitochondrial outer membrane] + 1-acyl LPA [mitochondrial outer membrane]
Catalysed by: PLA2(1) [cytosol], A2-type glycerophospholipase activity (EC 3.1.1.4)
Where:
  LCFA(-) = long-chain fatty acid anion
  PLA2(1) = any of PLA2G4A:Ca2+, PLA2G4B, PLA2G4D, A0A3Q1MFE1
  PLA2G4A:Ca2+ = complex of 2 Ca2+, PLA2G4A
References, PMID: 20705608
Next: step 5

Step 7. DHAP is converted to 1-acyl GO3P by GNPAT
Equation: DHAP + acyl-CoA → GO3P + CoA-SH
Location: cytosol
Catalysed by: GNPAT [peroxisomal membrane], glycerone-phosphate O-acyltransferase activity (EC 2.3.1.42)
Where:
  GO3P = 1-alkylglycerone 3-phosphate(2-)
References, PMID: 10553003, 8186247

Step 8. PC is hydrolyzed to PA and choline by PLD1/2
Equation: PC [endoplasmic reticulum membrane] + H2O [cytosol] → PA [endoplasmic reticulum membrane] + Cho [cytosol]
Catalysed by: PLD1/2 [endoplasmic reticulum membrane], D-type glycerophospholipase activity (EC 3.1.4.4)
Where:
  PC = 1,2-diacyl-sn-glycero-3-phosphocholine
  Cho = choline
  PLD1/2 = any of PLD1, PLD2
References, PMID: 9582313, 8530346
Follows, from another pathway: CDP-Cho and DAG are converted to PC by CEPT1 at the ER membrane; PC is exchanged with PI by PITPNB; 1-acyl LPC is acylated to PC by LPCAT; 2-acyl LPC is acylated to PC by LPCAT
Next: step 11, step 9
Leads on, in another pathway, to: PA is dephosphorylated to DAG by LPIN; PA is converted to CDP-DAG by CDS1; Synthesis of o-acetylcholine; Cho is phosphorylated to PCho by CHK dimer

Step 9. PA is hydrolysed to 1-acyl LPA by PLA2G2A
Equation: H2O [cytosol] + PA [endoplasmic reticulum membrane] → 1-acyl LPA [cytosol] + LCFA(-) [endoplasmic reticulum membrane]
Catalysed by: PLA2G2A:Ca2+ [endoplasmic reticulum membrane], A2-type glycerophospholipase activity (EC 3.1.1.4)
Where:
  PLA2G2A:Ca2+ = complex of PLA2G2A, Ca2+
References, PMID: 12359733
Next: step 10

Step 10. 1-acyl LPA is acylated to PA by AGPAT (LPAAT)
Equation: 1-acyl LPA [cytosol] + acyl-CoA [cytosol] → PA [endoplasmic reticulum membrane] + CoA-SH [cytosol]
Catalysed by: AGPAT [endoplasmic reticulum membrane], 1-acylglycerol-3-phosphate O-acyltransferase activity (EC 2.3.1.51)
Where:
  AGPAT = any of AGPAT1, AGPAT2, AGPAT3, AGPAT4, AGPAT5, AGPAT6 (GPAT4), LPCAT4, A0A3Q1LJ33, GPAT3, LPCAT1
References, PMID: 16620771, 16864775, 16704971, 22777291, 18718904, 19336658, 15367102, 16495223, 9212163, 9461603, 17707131
Follows, from another pathway: Conversion of glycerol-3-phosphate to lysophosphatidic acid; DHRS7B reduces GO3P to HXDG3P
Next: step 11, step 9
Leads on, in another pathway, to: PA is dephosphorylated to DAG by LPIN; PA is converted to CDP-DAG by CDS1; Conversion of Phosphatidic Acid to Diacylglycerol

Step 11. PA is hydrolysed to 1-acyl LPA by PLA2[1]
Equation: H2O [cytosol] + PA [endoplasmic reticulum membrane] → 1-acyl LPA [cytosol] + LCFA(-) [endoplasmic reticulum membrane]
Catalysed by: PLA2(1) [cytosol], A2-type glycerophospholipase activity (EC 3.1.1.4)
References, PMID: 20705608
Next: step 10

Step 12. PLD6 dimer hydrolyses cardiolipin to PA and PG
Equation: H2O [mitochondrial intermembrane space] + CL [mitochondrial outer membrane] → PG [mitochondrial outer membrane] + PA [mitochondrial outer membrane]
Catalysed by: PLD6 dimer [mitochondrial outer membrane], cardiolipin phospholipase D activity
Activators (+): MIGA complexes [mitochondrial outer membrane]
Where:
  CL = cardiolipin
  PG = 1,2-diacyl-sn-glycero-3-phospho-(1'-sn-glycerol)(1-)
  PLD6 dimer = complex of 2 PLD6
  MIGA complexes = any of MIGA1 dimer, MIGA1:MIGA2, MIGA2 dimer
  MIGA1 dimer = complex of 2 MIGA1
  MIGA1:MIGA2 = complex of MIGA2, MIGA1
  MIGA2 dimer = complex of 2 MIGA2
References, PMID: 17028579, 26711011, 14573790

Step 13. LIPH, I hydrolyse PA to 2-acyl LPA
Equation: H2O [extracellular region] + PA [plasma membrane] → 2-acyl LPA [plasma membrane] + LCFA(-) [plasma membrane]
Catalysed by: F1MXA8 [plasma membrane], glycerophospholipase activity (EC 3.1.1)
Where:
  2-acyl LPA = 2-acyl-sn-glycero-3-phosphate
References, PMID: 12963729, 12063250

Step 14. DDHD1,2 hydrolyse PA
Equation: H2O [cytosol] + PA [plasma membrane] → LCFA(-) [plasma membrane] + 1-acyl LPA [plasma membrane]
Catalysed by: DDHD1,2 [cytosol], glycerophospholipase activity (EC 3.1.1)
Where:
  DDHD1,2 = complex of DDHD2, DDHD1
References, PMID: 22922100, 11788596, 23176823, 23176821

Step 15. PA is hydrolyzed to 1-acyl LPA by PLA2[15]
Equation: H2O [extracellular region] + PA [plasma membrane] → LCFA(-) [plasma membrane] + 1-acyl LPA [plasma membrane]
Catalysed by: PLA2(15) [extracellular region], A2-type glycerophospholipase activity (EC 3.1.1.4)
Inhibitors (-): PLA2R1(21-?) [extracellular region]
Where:
  PLA2(15) = any of PLA2G1B:Ca2+, PLA2G2A:Ca2+, PLA2G2D:Ca2+, PLA2G2E:Ca2+, PLA2G2F:Ca2+, PLA2G5:Ca2+, PLA2G10:Ca2+, PLA2G12A:Ca2+
  PLA2G1B:Ca2+ = complex of PLA2G1B, Ca2+
  PLA2G2D:Ca2+ = complex of PLA2G2D (PLA2G2D1), Ca2+
  PLA2G2E:Ca2+ = complex of PLA2G2E, Ca2+
  PLA2G2F:Ca2+ = complex of A0A3Q1MFE1, Ca2+
  PLA2G5:Ca2+ = complex of PLA2G5, Ca2+
  PLA2G10:Ca2+ = complex of Ca2+, PLA2G10 homologue E1BGU4
  PLA2G12A:Ca2+ = complex of PLA2G12A, Ca2+
References, PMID: 12161451, 11830583, 2925608, 10455175, 8300559, 11031251, 7060561, 10681567, 9188469, 11112443, 12522102, 12359733

Step 16. ACP6 hydrolyses MYS-LPA
Equation: MYS-LPA + H2O → Pi + 1-MMG
Location: mitochondrial matrix
Catalysed by: ACP6, lysophosphatidic acid phosphatase activity (EC 3.1.3.106)
Where:
  MYS-LPA = 1-myristoyl-sn-glycerol 3-phosphate
  1-MMG = 1-monomyristoylglycerol
References, PMID: 10506173, 23807634

Step 17. ALPI dimer hydrolyses phosphate monoesters
Equation: H2O + phosphate monoester → Pi + Alcohol
Location: extracellular region
Catalysed by: ALPI:2Ca2+:Mg2+ dimer [plasma membrane], alkaline phosphatase activity (EC 3.1.3.1)
Where:
  ALPI:2Ca2+:Mg2+ dimer = complex of 2 Zn2+, Ca2+, 2 ALPI (LOC516378)
References, PMID: 3458202, 24966474

Members (38): A0A3Q1LJ33, A0A3Q1MFE1, ACP6, AGPAT1, AGPAT2, AGPAT3, AGPAT4, AGPAT5, DDHD1, DDHD2, E1BGU4, F1MXA8, GNPAT, GPAM, GPAT2, GPAT3, GPAT4, GPD1, GPD1L, GPD2, LOC516378, LPCAT1, LPCAT4, MIGA1, MIGA2, PLA2G12A, PLA2G1B, PLA2G2A, PLA2G2D1, PLA2G2E, PLA2G4A, PLA2G4B, PLA2G4D, PLA2G5, PLA2R1, PLD1, PLD2, PLD6

Name of the pathway: Synthesis of PA
Reactome R-BTA-1483166; GO: phosphatidic acid biosynthetic process (GO:0006654)

Part of: Glycerophospholipid biosynthesis

References, PMID: 20705608, 18718904, 21173190, 17170135, 12359733